UMP biosynthesis via de novo pathway in Paucilactobacillus vaccinostercus DSM 20634

Class: Pyrimidine metabolism. Proteins placed by automatic annotation (unreviewed entries).

Sub-pathway: (S)-dihydroorotate from bicarbonate
Step 1 of 3: carbamoyl-phosphate synthase (glutamine-hydrolyzing) (EC 6.3.5.5); glutaminase (EC 3.5.1.2). Genes: carA (FC26_GL001828, A0A0R2A2U7), carA (FC26_GL002157, A0A0R2AAB6), carA (FC26_GL001957, A0A0R2AE22)
  hydrogencarbonate + L-glutamine + 2 ATP + H2O = carbamoyl phosphate + L-glutamate + 2 ADP + phosphate + 2 H(+) [RHEA:18633]
  L-glutamine + H2O = L-glutamate + NH4(+) [RHEA:15889]
Step 1 of 3: carbamoyl-phosphate synthase (glutamine-hydrolyzing) (EC 6.3.5.5); carbamoyl-phosphate synthase (ammonia) (EC 6.3.4.16). Genes: carB (FC26_GL001958, A0A0R2A6V7)
  hydrogencarbonate + L-glutamine + 2 ATP + H2O = carbamoyl phosphate + L-glutamate + 2 ADP + phosphate + 2 H(+) [RHEA:18633]
  hydrogencarbonate + NH4(+) + 2 ATP = carbamoyl phosphate + 2 ADP + phosphate + 2 H(+) [RHEA:18029]
Step 2 of 3: aspartate carbamoyltransferase (EC 2.1.3.2). Genes: pyrB (FC26_GL001955, A0A0R2A1V8)
  carbamoyl phosphate + L-aspartate = N-carbamoyl-L-aspartate + phosphate + H(+) [RHEA:20013]
Step 3 of 3: dihydroorotase (EC 3.5.2.3). Genes: pyrC (FC26_GL001956, A0A0R2A4K0)
  (S)-dihydroorotate + H2O = N-carbamoyl-L-aspartate + H(+) [RHEA:24296]

Sub-pathway: UMP from orotate
Step 1 of 2: orotate phosphoribosyltransferase (EC 2.4.2.10). Genes: pyrE (FC26_GL001961, A0A0R2A2M7)
  orotidine 5'-phosphate + diphosphate = orotate + 5-phospho-alpha-D-ribose 1-diphosphate [RHEA:10380]
Step 2 of 2: orotidine-5'-phosphate decarboxylase (EC 4.1.1.23). Genes: pyrF (FC26_GL001960, A0A0R2AC43)
  orotidine 5'-phosphate + H(+) = UMP + CO2 [RHEA:11596]

Not placed at a step:
Member: dihydroorotate oxidase (fumarate) (EC 1.3.98.1). Genes: pyrD (FC26_GL001959, A0A0R2A3X3)
  (S)-dihydroorotate + fumarate = orotate + succinate [RHEA:30059]
  (S)-dihydroorotate + A = orotate + AH2 [RHEA:18073]
